Organism: Macaca mulatta

Ligands in cell-cell communication lists:
NPY (Pro-neuropeptide Y): listed by ConnectomeDB2025; inferred from the human pair; PMID 15966750, 8824284
PPY (Pancreatic polypeptide): listed by ConnectomeDB2025; inferred from the human pair; PMID 8824284
PYY: listed by ConnectomeDB2025; inferred from the human pair; PMID 12665544

Receptor: NPY5R